EMBL GEMs Mycobacterium chlorophenolicum DSM 43826: Valine, leucine and isoleucine degradation
Organism: Mycobacterium chlorophenolicum DSM 43826
5 reactions and 4 genes.
The model file names no subsystems; reactions are grouped by the subsystem or pathway that their identifiers have in BiGG, VMH, KEGG or MetaCyc, so a group may be only a fragment of its pathway.

1. 3-hydroxyacyl-CoA dehydratase (3-hydroxyisobutyryl-CoA) (mitochondria) (ECOAH12), EC 4.2.1.17
   H2O + 2-Methylprop-2-enoyl-CoA → (S)-3-Hydroxyisobutyryl-CoA  (cytosol)

2. 2 Methylprop 2 enoyl CoA  2 Methylbut 2 enoyl CoA (ECOAH9ir), EC 4.2.1.17
   H2O + Trans-2-Methylbut-2-enoyl-CoA ⇌ (S)-3-Hydroxy-2-methylbutyryl-CoA  (cytosol)
   Genes: WP_048471669.1 or WP_048473233.1

3. 3 hydroxyacyl CoA dehydrogenase  2 Methylacetoacetyl CoA (HACD9), EC 1.1.1.35
   NAD+ + (S)-3-Hydroxy-2-methylbutyryl-CoA ⇌ H+ + NADH + 2-Methyl-3-acetoacetyl-CoA  (cytosol)

4. 2-Methylacetyl-CoA thiolase (MACCOAT), EC 2.3.1.9
   CoA + 2-Methyl-3-acetoacetyl-CoA → Acetyl-CoA + Propanoyl-CoA  (cytosol)
   Genes: WP_048470207.1 or WP_048473654.1

5. 2-oxoisovalerate dehydrogenase (acylating; 3-methyl-2-oxopentanoate) (OIVD3), EC 1.2.1.25
   (S)-3-Methyl-2-oxopentanoate + CoA + NAD+ → CO2 + NADH + 2-Methylbutanoyl-CoA  (cytosol)